IgSF CAM signaling - Ciona intestinalis (yellow sea squirt)
KEGG pathway cin04517
Organism: Ciona intestinalis (yellow sea squirt) (Eukaryotes > Animals > other Chordates > Tunicates)
Projected from a reference pathway through KEGG orthologs, so not all of it need apply to this organism.

Interactions and regulation (reference wiring, genes placed by orthology)
- 100185138 [NRCAM] binds 100185138 [NRCAM].
- 100185138 [NRCAM] activates 100179241 [PLXNA] and 100176624 [ANK2].
- 100176624 [ANK2] binds 100183466 [SPTBN1_4_5]/100183424 [SPTAN].
- 100176095 [PTK2] activates 113474091 [SRC].
- 113474091 [SRC] activates rhoc.
- 101242682 [CNTN2] binds 100185138 [NRCAM].
- net1a binds 100176438 [UNC5].
- 100176438 [UNC5] activates 100184658 [PTPN11].
- 113474091 [SRC] activates 100176438 [UNC5] by phosphorylation.
- 100176095 [PTK2] activates 100176438 [UNC5] by phosphorylation.
- 100178153 [PAK1] activates cdc42/445704 [CDC42] and rac2 group (rac2, rac3a, rcl2, rcl1, 108949744 [RAC1], 445702 [RAC1], 448957 [RAC1], 448958 [RAC1]).
- 100178711 [PLCG1] activates D-myo-Inositol 1,4,5-trisphosphate.
- 100181537 [JAM3] binds 100181537 [JAM3].
- 100181537 [JAM3] activates the complex of 100186371 [PARD3] + 100175009 [PARD6] + 100180863 [PRKCI] and 100185856 [TJP1].
- 100184061 [ITGAM] binds 100181537 [JAM3].
- 100177180 [AF6] activates rap1b/100182890 [RAP1B].
- 100179213 [RAPGEF2] activates rap1b/100182890 [RAP1B].
- 100184475 [SLIT2] binds 101243197 [ROBO1].
- 101243197 [ROBO1] activates 100178679 [SRGAP] and 100180374 [ABL1].
- 101243197 [ROBO1] inhibits 100175082 [AKT]/100181308 [AKT].
- 100180374 [ABL1] inhibits cibeta-catenin by phosphorylation.
- 100178679 [SRGAP] inhibits cdc42/445704 [CDC42] and rhoc.
- 100175082 [AKT]/100181308 [AKT] inhibits gsk by phosphorylation.
- gsk inhibits cibeta-catenin by phosphorylation.
- 100186585 [AIP3] activates rap1b/100182890 [RAP1B].
- 100178679 [SRGAP] inhibits the complex of 100176948 [MYH9s] + 100177714 [MYL12] group (100177714 [MYL12], 100180062 [MYL12], 100187178 [MYL12], 100183406 [MYL6]).
- The complex of 104266813 [WASL] + 100178153 [PAK1]/100175395 [PAK5] activates act group (act, 100178468 [ACTB_G1], 100180835 [ACTB_G1], 100181800 [ACTB_G1], 100183894 [ACTB_G1], 100185562 [ACTB_G1]).
- 101242682 [CNTN2] binds 101242682 [CNTN2].
- 100184475 [SLIT2] binds 101243197 [ROBO1].
- 101243197 [ROBO1] activates 100176438 [UNC5], cdc42/445704 [CDC42] and 100186409 [PXN].
- 100186409 [PXN] inhibits 100185836 [ARF6]/104266814 [ARF6].
- 100185836 [ARF6]/104266814 [ARF6] activates rac2 group.
- 100182659 [PTPRD] binds 100182659 [PTPRD].
- 100182659 [PTPRD] activates the complex of 101243525 [CASKIN] + 100176249 [CASK] and 100185718 [TRIO].
- 100185718 [TRIO] activates rhoc and rac2 group.
- 100183448 [NCAM] binds 101242682 [CNTN2].
- 100185138 [NRCAM] binds 101242682 [CNTN2].
- 100185318 [NPHS1] binds 100185318 [NPHS1] and 100184883 [KIRREL].
- 100184883 [KIRREL] activates 100185856 [TJP1], 100175158 [NCK2], the complex of 100186371 [PARD3] + 100175009 [PARD6] + 100180863 [PRKCI] and 100176249 [CASK].
- 100175158 [NCK2] indirectly activates 104266813 [WASL].
- 104266813 [WASL] indirectly activates ar20 group (ar20, 100185040 [ARPC5], 100176247 [ARPC3], 100182145 [ARPC1A_B], 100180684 [ACTR3], 100185499 [ACTR2], 100179260 [ARPC2]).
- ar20 group activates act group.
- 100185856 [TJP1] indirectly activates 100186585 [AIP3].
- 100186585 [AIP3] activates act group.
- 100185318 [NPHS1] activates 100185856 [TJP1], 100175158 [NCK2] and the complex of 100186371 [PARD3] + 100175009 [PARD6] + 100180863 [PRKCI].
- 100184883 [KIRREL] binds 100185318 [NPHS1] and 100184883 [KIRREL].
- 100175496 [IL1RAPL]/100177822 [IL1RAPL]/100180976 [IL1RAPL] binds 100182659 [PTPRD].
- 100182659 [PTPRD] activates 100187412 [MTSS1].
- 100183399 [NLGN] binds 100182659 [PTPRD].
- rhoc group (rhoc, rac2, rac3a, rcl2, rcl1, 108949744 [RAC1], 445702 [RAC1], 448957 [RAC1], 448958 [RAC1]) indirectly activates 100176095 [PTK2], 100186409 [PXN] and 100176083 [MYLK]/100177233 [MYLK].
- rhoc group activates erm and 100179322 [ACTN1_4].
- 100179322 [ACTN1_4] binds act group.
- erm binds act group.
- 100176696 [NECTIN3] binds 100176696 [NECTIN3].
- 100176696 [NECTIN3] activates 100177180 [AF6].
- 100177180 [AF6] activates 100181356 [LMO7], 100187444 [SSX2IP], 100179322 [ACTN1_4], 100185663 [VCL] and cdc42/445704 [CDC42].
- 100187444 [SSX2IP] activates act group.
- 100181356 [LMO7] activates act group.
- 100179322 [ACTN1_4] activates act group.
- 100185663 [VCL] activates act group.
- 100176249 [CASK] indirectly activates act group.
- 100179311 [MPP6] indirectly activates act group.
- 100178711 [PLCG1] indirectly activates Calcium cation.
- 100178711 [PLCG1] indirectly activates erk1/2.
- 100177206 [GRB2]/100182493 [GRB2]/100183719 [GRB2] indirectly activates 100184893 [PIK3R1_2_3]/100180252 [PIK3CA_B_D]/100183611 [PIK3CA_B_D].
- 100184893 [PIK3R1_2_3]/100180252 [PIK3CA_B_D]/100183611 [PIK3CA_B_D] indirectly activates 100175082 [AKT]/100181308 [AKT].
- 100177259 [VAV] indirectly activates 100178711 [PLCG1].
- 100184893 [PIK3R1_2_3]/100180252 [PIK3CA_B_D]/100183611 [PIK3CA_B_D] indirectly activates 100179193 [PDPK1]/100180155 [PDPK1].
- 100179193 [PDPK1]/100180155 [PDPK1] indirectly activates 100175082 [AKT]/100181308 [AKT].

Genes
- 100176083: myosin light chain kinase, smooth muscle isoform X2 [K00907; EC 2.7.11.18]
- 100177233: myosin light chain kinase 3-like isoform X1 [K00907; EC 2.7.11.18]
- 100180252: LOW QUALITY PROTEIN: phosphatidylinositol 4,5-bisphosphate 3-kinase catalytic subunit alpha isoform-like [K00922; EC 2.7.1.153]
- 100183611: phosphatidylinositol 4,5-bisphosphate 3-kinase catalytic subunit beta isoform-like isoform X1 [K00922; EC 2.7.1.153]
- 100178711: 1-phosphatidylinositol 4,5-bisphosphate phosphodiesterase gamma-1 isoform X2 [K01116; EC 3.1.4.11]
- cibeta-catenin (445806): catenin beta 1 [K02105]
- 100184893: phosphatidylinositol 3-kinase regulatory subunit gamma [K02649]
- gsk (445595): glycogen synthase kinase alpha/beta [K03083; EC 2.7.11.26]
- zf(traf/ring)-3 (778949): zinc finger protein [K03175; EC 2.3.2.27]
- 104266432: fibrinogen gamma chain [K03905]
- 100186371: partitioning defective 3 homolog [K04237]
- 100184835: Ras GTPase-activating protein 1 [K04352]
- rap1b (445785): Ras-related protein Rap-1A [K04353]
- 101242971: vascular endothelial growth factor receptor kdr-like [K04362; EC 2.7.10.1]
- fgfr (445706): fibroblast growth factor receptor precursor [K04362; EC 2.7.10.1]
- 100177206: growth factor receptor-bound protein 2-like [K04364]
- 100182493: growth factor receptor-bound protein 2-like isoform X1 [K04364]
- 100183719: protein enhancer of sevenless 2B [K04364]
- mapkk1/2 (778923): mitogen-activated protein kinase kinase [K04368; EC 2.7.12.2]
- erk1/2 (778596): mitogen-activated protein kinase [K04371; EC 2.7.11.24]
- 108949744: ras-related protein Rac1-like [K04392]
- 445702: Rac1 protein [K04392]
- rac2 (448954): Rac2 protein [K04392]
- rac3a (448955): ras-related protein Rac1 [K04392]
- 448957: Rac4 protein [K04392]
- 448958: Rac5 protein [K04392]
- rcl2 (619233): Rac and Cdc42-like 2 protein [K04392]
- rcl1 (619234): Rac and Cdc42-like 1 protein [K04392]
- cdc42 (445701): cell division cycle 42 [K04393]
- 445704: TC10 protein [K04393]
- 100178153: serine/threonine-protein kinase PAK 1 [K04409; EC 2.7.11.1]
- jnk (778660): c-jun N-terminal kinase [K04440; EC 2.7.11.24]
- p38 (778927): p38 kinase [K04441; EC 2.7.11.24]
- 100175082: RAC-gamma serine/threonine-protein kinase-like isoform X2 [K04456; EC 2.7.11.1]
- 100181308: RAC-alpha serine/threonine-protein kinase [K04456; EC 2.7.11.1]
- rhoc (445700): RhoA protein [K04513]
- 100175496: uncharacterized protein LOC100175496 [K05170]
- 100177822: uncharacterized protein LOC100177822 [K05170]
- 100180976: uncharacterized protein LOC100180976 [K05170]
- 100186585: atrophin-1 interacting protein 3 (BAI1-associated protein 1) [K05631]
- 100178468: actin, non-muscle 6.2-like [K05692]
- 100180835: actin, cytoplasmic-like [K05692]
- 100181800: actin, cytoplasmic-like [K05692]
- 100183894: actin, cytoplasmic-like [K05692]
- 100185562: actin, cytoplasmic-like [K05692]
- act (445684): act protein [K05692]
- 100179322: alpha-actinin-2 isoform X1 [K05699]
- 100185663: vinculin [K05700]
- 100185856: tight junction protein ZO-2 isoform X3 [K05701]
- 100177180: afadin [K05702]
- 113474091: tyrosine-protein kinase SRK3-like [K05704; EC 2.7.10.2]
- 100176095: focal adhesion kinase 1 isoform X1 [K05725; EC 2.7.10.2]
- 100176191: tyrosine-protein kinase CSK [K05728; EC 2.7.10.4]
- 100177259: guanine nucleotide exchange factor VAV [K05730]
- 100175395: serine/threonine-protein kinase PAK 4 [K05736; EC 2.7.11.1]
- 100185040: actin-related protein 2/3 complex subunit 5-like [K05754]
- ar20 (445773): ar20 protein [K05755]
- 100176247: actin-related protein 2/3 complex subunit 3-like [K05756]
- 100182145: actin-related protein 2/3 complex subunit 1A [K05757]
- 100179260: actin-related protein 2/3 complex subunit 2-like [K05758]
- 100186409: uncharacterized protein LOC100186409 [K05760]
- erm (445597): ezrin/radixin/moesin (ERM)-like protein [K05762]
- 100180863: protein kinase C iota type-like [K06069; EC 2.7.11.13]
- 100181356: F-box protein 20 [K06084]
- 100187444: synovial sarcoma, X breakpoint 2 interacting protein [K06085]
- 100175009: partitioning defective protein 6 [K06093]
- 100186631: multiple PDZ domain protein [K06095]
- 100176249: peripheral plasma membrane protein CASK [K06103; EC 2.7.11.1]
- 100183424: spectrin alpha chain, non-erythrocytic 1 [K06114]
- 100183466: spectrin beta chain, non-erythrocytic 1 isoform X1 [K06115]
- 100179193: 3-phosphoinositide-dependent protein kinase 1 [K06276; EC 2.7.11.1]
- 100180155: 3-phosphoinositide-dependent protein kinase 1 [K06276; EC 2.7.11.1]
- 100184061: integrin alpha-M-like [K06461]
- 100187347: integrin alpha 4 [K06483]
- 100183448: hemicentin-1-like [K06491]
- 100176696: poliovirus receptor-related protein 3 [K06592]
- 100180374: tyrosine-protein kinase ABL1-like [K06619; EC 2.7.10.2]
- 101243197: roundabout, axon guidance receptor 1 [K06753]
- 100185138: neuronal cell adhesion molecule [K06756]
- 101242682: contactin 2 [K06760]
- 100182659: receptor-type tyrosine-protein phosphatase F isoform X4 [K06777; EC 3.1.3.48]
- 100179697: cell adhesion molecule 2 [K06782]
- 100181537: junctional adhesion molecule 3 [K06785]
- 100179241: plexin-A2-like isoform X1 [K06820]
- 100184475: slit 2 [K06839]
- net1a (445596): netrin 1 [K06843]
- 100184658: tyrosine-protein phosphatase non-receptor type 11 [K07293; EC 3.1.3.48]
- 100176736: tubulin alpha chain, testis-specific [K07374]
- 100178709: tubulin alpha chain, testis-specific-like [K07374]
- 100181688: tubulin alpha chain, testis-specific [K07374]
- 100182743: tubulin alpha-1A chain [K07374]
- 100185176: tubulin alpha chain, testis-specific-like [K07374]
- 100186908: tubulin alpha-1C chain-like [K07374]
- 100186959: tubulin alpha chain-like [K07374]
- 100187543: tubulin alpha chain, testis-specific [K07374]
- 100184433: LOW QUALITY PROTEIN: tubulin beta-4B chain-like [K07375]
- 100184511: tubulin beta chain [K07375]
- 101242512: tubulin beta chain isoform X2 [K07375]
- 100183399: neuroligin-1 isoform X1 [K07378]
- 100176438: netrin receptor unc-5 [K07521]
- 108950257: netrin-G1 ligand [K07523]
- 100178679: LOW QUALITY PROTEIN: SLIT-ROBO Rho GTPase-activating protein 1-like [K07526]
- 100182890: Ras-related protein Rap-1B [K07836]
- 100185836: ADP-ribosylation factor 6 [K07941]
- 104266814: ADP-ribosylation factor 6-like [K07941]
- 100179213: rap guanine nucleotide exchange factor 2-like [K08018]
- 100185718: triple functional domain protein-like [K08810; EC 2.7.11.1]
- 100176624: uncharacterized protein LOC100176624 [K09255]
- 100176948: myosin-10 isoform X2 [K10352]
- 113474928: dynein light chain 1, cytoplasmic-like [K10418]
- dynll6 (723807): dynein light chain 6 [K10418]
- 100183406: myosin light chain 3, skeletal muscle isoform isoform X5 [K12751]
- 100177714: myosin regulatory light chain, smooth muscle isoform X3 [K12757]
- 100180062: myosin regulatory light chain, smooth muscle-like [K12757]
- 100187178: myosin regulatory light chain 12A [K12757]
- 100177908: ELKS/Rab6-interacting/CAST family member 1-like [K16072]
- 100185499: actin-related protein 2 [K17260]
- 100180684: LOW QUALITY PROTEIN: actin-related protein 3 [K18584]
- 100175158: NCK adaptor protein 2 [K19862]
- 100187412: metastasis suppressor protein 1 [K20128]
- 100183182: glutamate receptor-interacting protein 2 isoform X2 [K20251]
- 101243525: caskin-2-like [K21952]
- 104266813: uncharacterized protein LOC104266813 isoform X2 [K23612]
- 100185318: nephrin [K24496]
- 100184883: Kirrel/Neph family protein [K25874]
- 100179311: MAGUK p55 subfamily member 6 [K28619]
